MapMan bin: Cellular respiration > oxidative phosphorylation > cytochrome c oxidase complex
Species: Schrenkiella parvula
Database: MapMan bin assignment (PLAZA 5.0)
Identifier: 2.4.5
Parent bin: Cellular respiration > oxidative phosphorylation
Child terms with annotated genes: Cellular respiration > oxidative phosphorylation > cytochrome c oxidase complex > core components (12); Cellular respiration > oxidative phosphorylation > cytochrome c oxidase complex > accessory assembly components (13)

Cellular respiration > oxidative phosphorylation > cytochrome c oxidase complex > core components (12):
Sp1g28250 Sp7g26010 Sp3g13940 Sp5g35580 Sp3g25640 Sp2g24530 Sp1g19930 Sp3g25790 Sp5g01010 Sp7g35470 Sp4g29320 Sp6g19500

Cellular respiration > oxidative phosphorylation > cytochrome c oxidase complex > accessory assembly components (13):
- Sp1g01500
- Sp1g35470
- Sp2g00570
- Sp2g25220
- Sp3g07370
- Sp3g13580
- Sp3g16030
- Sp4g28470
- Sp5g14120
- Sp5g24870
- Sp6g17940
- Sp7g11980
- Sp7g36150
